Glycine, serine, alanine, and threonine metabolism in Brevibacterium senegalense JC43
Subsystem of AGORA2 Brevibacterium senegalense JC43, a genome-scale metabolic model of Brevibacterium senegalense JC43, version 2.01. It holds 20 reactions and 28 genes.

1. aspartate kinase, irreversible (ASPKi)
   L-aspartate + ATP => 4-Phospho-L-aspartate + ADP  (cytosol)
   Genes: HGBR_RS07565

2. aspartate-semialdehyde dehydrogenase (ASAD), EC 1.2.1.11
   L-Aspartate 4-semialdehyde + Nicotinamide adenine dinucleotide phosphate + hydrogenphosphate <=> 4-Phospho-L-aspartate + proton + Nicotinamide adenine dinucleotide phosphate - reduced  (cytosol)
   Genes: HGBR_RS07570

3. betaine-aldehyde dehydrogenase (BETALDHx), EC 1.2.1.8
   betaine aldehyde + Water + Nicotinamide adenine dinucleotide => glycine betaine + 2 proton + Nicotinamide adenine dinucleotide - reduced  (cytosol)
   Genes: HGBR_RS13360

4. Betaine-Homocysteine S-Methyltransferase (BHMT), EC 2.1.1.5
   glycine betaine + L-homocysteine => N,N-dimethylglycine + L-methionine  (cytosol)
   Genes: HGBR_RS06260

5. betaine-aldehyde dehydrogenase (BETALDHy), EC 1.2.1.8
   betaine aldehyde + Water + Nicotinamide adenine dinucleotide phosphate => glycine betaine + 2 proton + Nicotinamide adenine dinucleotide phosphate - reduced  (cytosol)
   Genes: HGBR_RS13360

6. homoserine dehydrogenase (NADH) (HSDx), EC 1.1.1.3
   L-homoserine + Nicotinamide adenine dinucleotide <=> L-Aspartate 4-semialdehyde + proton + Nicotinamide adenine dinucleotide - reduced  (cytosol)
   Genes: HGBR_RS02820

7. homoserine dehydrogenase (NADPH) (HSDy), EC 1.1.1.3
   L-homoserine + Nicotinamide adenine dinucleotide phosphate <=> L-Aspartate 4-semialdehyde + proton + Nicotinamide adenine dinucleotide phosphate - reduced  (cytosol)
   Genes: HGBR_RS02820

8. homoserine kinase (HSK), EC 2.7.1.39
   ATP + L-homoserine => ADP + proton + O-phosphonato-L-homoserine(2-)  (cytosol)
   Genes: HGBR_RS02810

9. Threonine Synthase (THRS), EC 4.2.3.1
   Water + O-phosphonato-L-homoserine(2-) => hydrogenphosphate + L-threonine  (cytosol)
   Genes: HGBR_RS02815

10. Threonine aldolase (THRAi)
   L-threonine => Acetaldehyde + Glycine  (cytosol)
   Genes: HGBR_RS17250 or HGBR_RS13075

11. glycine-cleavage complex (GCCa), EC 1.4.4.2
   Glycine + proton + Lipoylprotein => S-Aminomethyldihydrolipoylprotein + Carbon dioxide  (cytosol)
   Genes: HGBR_RS06595

12. glycine cleavage complex (GCCb), EC 2.1.2.10
   S-Aminomethyldihydrolipoylprotein + 5,6,7,8-Tetrahydrofolate => Dihydrolipolprotein + 5,10-Methylenetetrahydrofolate + Ammonium  (cytosol)
   Genes: (HGBR_RS06605 or HGBR_RS13095) and HGBR_RS06600

13. glycine-cleavage complex (GCCc), EC 1.8.1.4
   Dihydrolipolprotein + Nicotinamide adenine dinucleotide => proton + Lipoylprotein + Nicotinamide adenine dinucleotide - reduced  (cytosol)
   Genes: HGBR_RS10010 or ((HGBR_RS13095 or HGBR_RS06605) and HGBR_RS06595) or unknown genes and (HGBR_RS06605 or HGBR_RS13095))

14. Glycine Hydroxymethyltransferase, Reversible (GHMT2r), EC 2.1.2.1
   L-serine + 5,6,7,8-Tetrahydrofolate <=> Glycine + Water + 5,10-Methylenetetrahydrofolate  (cytosol)
   Genes: HGBR_RS10785

15. L-Threonine Deaminase (THRD_L), EC 4.3.1.19
   L-threonine => 2-Oxobutanoate + Ammonium  (cytosol)
   Genes: HGBR_RS07140 or HGBR_RS04885

16. 3-Phospho-D-glycerateNAD+ 2-oxidoreductase (PGCDr), EC 1.1.1.95
   3-Phospho-D-glycerate + Nicotinamide adenine dinucleotide <=> 3-phosphonatooxypyruvate(3-) + proton + Nicotinamide adenine dinucleotide - reduced  (cytosol)
   Genes: HGBR_RS01590 or HGBR_RS08595 or HGBR_RS06330 or HGBR_RS06205 or HGBR_RS08735

17. Phosphoserine Transaminase (PSERT), EC 2.6.1.52
   3-phosphonatooxypyruvate(3-) + L-glutamate => 2-Oxoglutarate + O-Phospho-L-serine  (cytosol)
   Genes: HGBR_RS04325

18. Phosphoserine Phosphatase (L-Serine) (PSP_L), EC 3.1.3.3
   Water + O-Phospho-L-serine => hydrogenphosphate + L-serine  (cytosol)
   Genes: HGBR_RS00835

19. sarcosine oxidase (SARCOX), EC 1.5.3.1
   Water + O2 + Sarcosine => formaldehyde + Glycine + Hydrogen peroxide  (cytosol)
   Genes: HGBR_RS13940 and (HGBR_RS13930 or HGBR_RS02230)

20. d_Serine deaminase (SERD_D), EC 4.3.1.18
   D-serine => Ammonium + Pyruvate  (cytosol)
   Genes: HGBR_RS14655

Genes: HGBR_RS07570, HGBR_RS07565, HGBR_RS13360, HGBR_RS06260, HGBR_RS06595, HGBR_RS06605, HGBR_RS13095, HGBR_RS06600, HGBR_RS10010, HGBR_RS10785, HGBR_RS02820, HGBR_RS02810, HGBR_RS01590, HGBR_RS08595, HGBR_RS06330, HGBR_RS06205, HGBR_RS08735, HGBR_RS04325, HGBR_RS00835, HGBR_RS13940, HGBR_RS13930, HGBR_RS02230, HGBR_RS14655, HGBR_RS17250, HGBR_RS13075, HGBR_RS07140, HGBR_RS04885, HGBR_RS02815